Xylene degradation - Tenacibaculum singaporense
KEGG pathway tsig00622
Organism: Tenacibaculum singaporense (Prokaryotes > Bacteria > Bacteroidota > Tenacibaculum)
Projected from a reference pathway through KEGG orthologs, so not all of it need apply to this organism.
Class: Metabolism > Xenobiotics biodegradation and metabolism

## Reactions
- 2-Hydroxy-5-methyl-cis,cis-muconic semialdehyde => 2-Hydroxy-5-methyl-cis,cis-muconate. 2-Hydroxy-5-methyl-cis,cis-muconic semialdehyde + NAD+ + H2O <=> 2-Hydroxy-5-methyl-cis,cis-muconate + NADH + H+ (R05353, EC 1.2.1.85). Catalysed by aminomuconate-semialdehyde/2-hydroxymuconate-6-semialdehyde dehydrogenase: D6T69_12450.
- 2-Hydroxy-5-methyl-cis,cis-muconate <=> 2-Oxo-5-methyl-cis-muconate (R05389, EC 5.3.2.6). Catalysed by 4-oxalocrotonate tautomerase: D6T69_11190.
